Organism: Carboxydocella thermautotrophica DSM 16521. Proteins placed by automatic annotation (unreviewed entries).

Sub-pathway: L-methionine from S-methyl-5-thio-alpha-D-ribose 1-phosphate
Step 1 of 6: S-methyl-5-thioribose-1-phosphate isomerase (EC 5.3.1.23). Genes: mtnA (SAMN02745885_01439, A0A1T4PXG8)
  5-(methylsulfanyl)-alpha-D-ribose 1-phosphate = 5-(methylsulfanyl)-D-ribulose 1-phosphate [RHEA:19989]

Pathway: L-methionine biosynthesis via salvage pathway (amino-acid biosynthesis) in Carboxydocella thermautotrophica DSM 16521.
